Organism: Rattus norvegicus (translated from human by orthology)
Evidence: text mining, prediction, high-throughput screens or automatic expansion of pathway diagrams; not curated as such by hand

Text-mined or predicted regulation:
1. Egf acts on [this gene product] [BEL-Large-Corpus; PMID 17081983]
2. Transcription factors without a cited paper, each regulates transcription of [this gene product]: A0A8I5ZMQ8, Tp53 [ARACNe-GTEx, PAZAR, DoRothEA confidence D]; A0A8I5ZPH2, Satb1 [ReMap, DoRothEA confidence D]; A6IHU9, Esr1, Fos, Gata3, Hnf4a, Tfap2c [PAZAR, DoRothEA confidence D]; E2f4 [PAZAR, ReMap, DoRothEA confidence B]; Ep300 [ENCODE-distal]; Foxm1 [ARACNe-GTEx, ReMap, DoRothEA confidence C]

Target: Ncapd2
Identifier: A0A0G2JWH3